Triacylglycerol biosynthesis in Parerythrobacter jejuensis

Class: Glycerolipid metabolism. Proteins placed by automatic annotation (unreviewed entries).

Member: diacylglycerol O-acyltransferase (EC 2.3.1.20). Genes: GRI94_08105 (A0A845AQ93)
  an acyl-CoA + a 1,2-diacyl-sn-glycerol = a triacyl-sn-glycerol + CoA [RHEA:10868]
